Heme O biosynthesis in Flavobacterium beibuense

Class: Porphyrin-containing compound metabolism. Proteins placed by automatic annotation (unreviewed entries).

Sub-pathway: heme O from protoheme
Step 1 of 1: heme o synthase (EC 2.5.1.141). Genes: ctaB (NU09_1681, A0A444WC09)
  heme b + (2E,6E)-farnesyl diphosphate + H2O = Fe(II)-heme o + diphosphate [RHEA:28070]
